Organism: Mus musculus (translated from human by orthology)
Evidence: text mining, prediction, high-throughput screens or automatic expansion of pathway diagrams; not curated as such by hand

Text-mined or predicted regulation:
- Cebpb (CCAAT/enhancer-binding protein beta) induces transcription of [this gene product] [GEREDB; PMID 12974383]
- Dnmt3b (DNA (cytosine-5)-methyltransferase 3B) induces transcription of [this gene product] [ExTRI; PMID 18056424]
- Gata1 (Erythroid transcription factor) induces transcription of [this gene product] [GEREDB; PMID 12974383]
- Transcription factors without a cited paper, each regulates transcription of [this gene product]: Bmal1 [ReMap, DoRothEA confidence D]; Cebpa, Egr1, Ets1, Fos, Tal1 [PAZAR, DoRothEA confidence D]; Ctcf [ENCODE-distal, PAZAR, DoRothEA confidence D]; Dnmt1 [IntAct, DoRothEA confidence D]; Ep300, Rad21, Tbp [ENCODE-distal]; Esr1 [ARACNe-GTEx, PAZAR, DoRothEA confidence D]; Hnf4a [HOCOMOCO, JASPAR, PAZAR, DoRothEA confidence C]

Target: Sfrp4
Identifier: Q9Z1N6
Protein name: Secreted frizzled-related sequence protein 4